Organism: Klebsiella indica. Proteins placed by automatic annotation (unreviewed entries).

Sub-pathway: phenylpyruvate from prephenate
Step 1 of 1: prephenate dehydratase (EC 4.2.1.51); chorismate mutase (EC 5.4.99.5). Genes: pheA (FE839_23190, A0A5R9L8V0)
  prephenate + H(+) = 3-phenylpyruvate + CO2 + H2O [RHEA:21648]
  chorismate = prephenate [RHEA:13897]

Pathway: L-phenylalanine biosynthesis (amino-acid biosynthesis) in Klebsiella indica.
